# Protein export - Salinicoccus halodurans
KEGG pathway shv03060
Organism: Salinicoccus halodurans (Prokaryotes > Bacteria > Bacilli > Salinicoccus)
The steps and any description are KEGG's general ones. This genome's genes are matched to them by orthology.
Class: Genetic Information Processing > Folding, sorting and degradation

Genes:
- AAT16_01395: preprotein translocase subunit SecY [K03076]
- AAT16_13370: preprotein translocase subunit SecE [K03073]
- AAT16_02795: preprotein translocase subunit SecG [K03075]
- AAT16_06390: preprotein translocase subunit SecD [K12257]
- AAT16_06385: preprotein translocase subunit YajC [K03210]
- AAT16_11600: membrane protein [K03217]
- AAT16_02640: preprotein translocase subunit SecA [K03070; EC 7.4.2.8]
- AAT16_05720: signal recognition particle [K03106; EC 3.6.5.4]
- AAT16_05710: cell division protein FtsY [K03110]
- AAT16_08075: arsenic ABC transporter ATPase [K01551; EC 7.3.2.7, 7.3.-.-]
- AAT16_10815: arsenic ABC transporter ATPase [K01551; EC 7.3.2.7, 7.3.-.-]
- AAT16_11445: translocase [K03116]
- AAT16_03555: preprotein translocase subunit TatC [K03118]
- AAT16_03570: preprotein translocase subunit TatC [K03118]
- AAT16_11440: preprotein translocase subunit TatC [K03118]
- AAT16_03260: signal peptidase IB [K03100; EC 3.4.21.89]
- AAT16_05470: signal peptidase II [K03101; EC 3.4.23.36]
